MapMan bin: Carbohydrate metabolism > starch metabolism > biosynthesis > ISA1-ISA2 isoamylase-type starch debranching complex > component ISA1
Species: Erigeron canadensis
Database: MapMan bin assignment (PLAZA 5.0)
Identifier: 3.2.2.6.1
Parent bin: Carbohydrate metabolism > starch metabolism > biosynthesis > ISA1-ISA2 isoamylase-type starch debranching complex

Genes assigned to this bin (1):
- ECA236G4714
